A KEGG organism pathway
Organism: Solanum tuberosum (potato) (Eukaryotes > Plants > Eudicots > Nightshade family)
Derived from the reference map by orthology, which does not show that the pathway is active here.

## Genes
- 102600211: casein kinase II subunit beta-3-like [K03115]
- 102597719: putative casein kinase II subunit beta-4 [K03115]
- 102591581: putative casein kinase II subunit beta-4 [K03115]
- 102594940: putative casein kinase II subunit beta-4 [K03115]
- 102590078: casein kinase II subunit alpha-like [K03097; EC 2.7.11.1]
- 102586679: casein kinase II subunit alpha-2-like [K03097; EC 2.7.11.1]
- 102594048: casein kinase II subunit alpha-2 [K03097; EC 2.7.11.1]
- 102580460: nucleolar protein 6 [K14544]
- 102585700: uncharacterized protein DDB_G0283697-like [K14545]
- 102589922: uncharacterized protein PF11_0207-like [K14545]
- 102578394: WD repeat-containing protein 43 [K14546]
- 102591528: WD repeat-containing protein 43 [K14546]
- 102592528: cirhin-like [K14548]
- 102585972: U3 small nucleolar RNA-associated protein 4 [K14548]
- 102603390: protein SLOW WALKER 1 [K14549]
- 102587093: uncharacterized protein At3g06530 [K14550]
- 102583187: WD repeat-containing protein 75 [K14552]
- 102587394: U3 small nucleolar RNA-associated protein 18 homolog [K14553]
- 102578407: WD repeat-containing protein 36 [K14554]
- 102586043: transducin beta-like protein 3 [K14555]
- 102603891: WD repeat-containing protein 3-like [K14556]
- 102582969: WD repeat-containing protein 3-like [K14556]
- 102578441: U3 small nucleolar RNA-associated protein 6 homolog [K14557]
- 102587545: periodic tryptophan protein 2 homolog [K14558]
- 102591201: U3 small nucleolar ribonucleoprotein protein MPP10 [K14559]
- 102598876: U3 small nucleolar ribonucleoprotein protein IMP3 [K14560]
- 102582396: U3 small nucleolar ribonucleoprotein protein IMP4-like [K14561]
- 102584645: mediator of RNA polymerase II transcription subunit 36a-like [K14563; EC 2.1.1.-]
- 102580709: nucleolar protein 56-like [K14564]
- 102585448: probable nucleolar protein 5-2 [K14565]
- 102591435: probable nucleolar protein 5-2 [K14565]
- 102583911: NHP2-like protein 1 [K12845]
- 102588744: NHP2-like protein 1 [K12845]
- 102596957: H/ACA ribonucleoprotein complex subunit 4 [K11131; EC 5.4.99.-]
- 102603701: H/ACA ribonucleoprotein complex subunit 2-like protein [K11129]
- 102600899: H/ACA ribonucleoprotein complex subunit 2-like protein [K11129]
- 102586015: putative H/ACA ribonucleoprotein complex subunit 1-like protein 1 [K11128]
- 102595894: H/ACA ribonucleoprotein complex subunit 3-like protein [K11130]
- 102579299: H/ACA ribonucleoprotein complex subunit 3-like protein [K11130]
- 102602793: rRNA-processing protein FCF1 homolog [K14566]
- 102591880: uncharacterized protein C57A7.06 [K14567]
- 102578568: ribosomal RNA small subunit methyltransferase NEP1 [K14568; EC 2.1.1.260]
- 102593009: ribosome biogenesis protein BMS1 homolog [K14569]
- 102594215: UPF0202 protein At1g10490-like [K14521; EC 2.3.1.-]
- 102589355: probable RNA 3'-terminal phosphate cyclase-like protein [K11108]
- 102587217: uncharacterized LOC102587217 [K01164; EC 3.1.26.5]
- 102584232: uncharacterized LOC102584232 [K03538; EC 3.1.26.5]
- 102601211: ribonuclease P protein subunit p29-like [K03538; EC 3.1.26.5]
- 102587401: probable ribonuclease P/MRP protein subunit POP5 [K03537; EC 3.1.26.5]
- 102585350: uncharacterized LOC102585350 [K03539; EC 3.1.26.5]
- 102601294: small RNA degrading nuclease 5 [K14570; EC 3.1.-.-]
- 102581137: small RNA degrading nuclease 1-like [K14570; EC 3.1.-.-]
- 102587584: oligoribonuclease [K13288; EC 3.1.-.-]
- 107060029: oligoribonuclease-like [K13288; EC 3.1.-.-]
- 102592073: 5'-3' exoribonuclease 3 [K12619; EC 3.1.13.-]
- 102606333: nucleolar GTP-binding protein 1 [K06943]
- 102605631: nucleolar GTP-binding protein 1-like [K06943]
- 102585048: nuclear/nucleolar GTPase 2-like [K14537]
- 102593978: guanine nucleotide-binding protein-like NSN1 [K14538]
- 102602284: guanine nucleotide-binding protein-like NSN1 [K14538]
- 102602391: cell division control protein 48 homolog C-like [K14571]
- 102588443: cell division control protein 48 homolog C-like [K14571]
- 102600731: midasin [K14572]
- 102594402: RNA-binding protein 28 [K14573]
- 102598034: RNA-binding protein NOB1-like [K11883]
- 102595779: RNA-binding protein NOB1-like [K11883]
- 102595232: GTP-binding nuclear protein Ran2 [K07936]
- 102577585: Ran/TC4-like protein [K07936]
- 102595895: GTP-binding nuclear protein Ran2-like [K07936]
- 102581096: GTP-binding nuclear protein Ran1B-like [K07936]
- 102604727: protein EXPORTIN 1A [K14290]
- 102587719: 60S ribosomal export protein NMD3-like [K07562]
- 102585928: eukaryotic translation initiation factor 6-2 [K03264]
- 102590111: eukaryotic translation initiation factor 6-2-like [K03264]
- 102603261: eukaryotic translation initiation factor 6-2-like [K03264]
- 102600952: ribosome maturation protein SBDS [K14574]
- 102604340: elongation factor Tu GTP-binding domain-containing protein 1 [K14536; EC 3.6.5.-]
- 102580337: GTPase LSG1-2 [K14539; EC 3.6.1.-]
- 102604903: adenylate kinase isoenzyme 6 homolog [K18532; EC 2.7.4.3]
- 102602478: adenylate kinase isoenzyme 6 homolog [K18532; EC 2.7.4.3]
- 107062392: uncharacterized LOC107062392 [K18532; EC 2.7.4.3]
- 102605493: serine/threonine-protein kinase RIO1-like [K07178; EC 2.7.11.1]
- 102579428: serine/threonine-protein kinase rio2 [K07179; EC 2.7.11.1]
- LK299_pgr001 (4099944): 16S ribosomal RNA [K01979]
- LK299_pgr002 (4099943): 23S ribosomal RNA [K01982]
- LK299_pgr005 (4099940): 5S ribosomal RNA [K01981]
- LK299_pgr004 (4099941): 5S ribosomal RNA [K01981]

The pathway described above: Ribosome biogenesis in eukaryotes - Solanum tuberosum (potato)
KEGG pathway sot03008
Class: Genetic Information Processing > Translation
